Organism: Streptomyces capillispiralis. Proteins placed by automatic annotation (unreviewed entries).

Other members. Genes: FHX78_113006 (A0A561TG07)

Pathway: acetoin degradation (ketone degradation) in Streptomyces capillispiralis.
